# Porphyrin metabolism - Tsuneonella flava
KEGG pathway tfv00860
Organism: Tsuneonella flava (Prokaryotes > Bacteria > Alphaproteobacteria > Tsuneonella)
Genes are placed on KEGG's reference pathway by orthology. The organism may not use every step.
Class: Metabolism > Metabolism of cofactors and vitamins

Heme biosynthesis, plants and bacteria, glutamate => heme (module M00121, partly present):
(1) L-Glutamate => L-Glutamyl-tRNA(Glu). tRNA(Glu) + L-Glutamate + ATP <=> L-Glutamyl-tRNA(Glu) + Diphosphate + AMP (R05578, EC 6.1.1.17). Catalysed by glutamyl-tRNA synthetase: IDJ81_06495, IDJ81_11220.
(2) L-Glutamyl-tRNA(Glu) => (S)-4-Amino-5-oxopentanoate. Reaction R04109. No gene is listed for this step.
(3) (S)-4-Amino-5-oxopentanoate => 5-Aminolevulinate. Reaction R02272. No gene is listed for this step.
(4) 5-Aminolevulinate => Porphobilinogen. 2 5-Aminolevulinate <=> Porphobilinogen + 2 H2O (R00036, EC 4.2.1.24). Catalysed by porphobilinogen synthase: hemB (IDJ81_02565).
(5) Porphobilinogen => Hydroxymethylbilane. 4 Porphobilinogen + H2O <=> Hydroxymethylbilane + 4 Ammonia (R00084, EC 2.5.1.61). Catalysed by hydroxymethylbilane synthase: hemC (IDJ81_05615).
(6) Hydroxymethylbilane => Uroporphyrinogen III. Hydroxymethylbilane <=> Uroporphyrinogen III + H2O (R03165, EC 4.2.1.75). Catalysed by uroporphyrinogen-III synthase: IDJ81_05620.
(7) Uroporphyrinogen III => Coproporphyrinogen III. Uroporphyrinogen III <=> Coproporphyrinogen III + 4 CO2 (R03197, EC 4.1.1.37). Catalysed by uroporphyrinogen decarboxylase: IDJ81_02715.
(8) Coproporphyrinogen III => Protoporphyrinogen IX. Coproporphyrinogen III + Oxygen <=> Protoporphyrinogen IX + 2 CO2 + 2 H2O (R03220, EC 1.3.3.3). Catalysed by coproporphyrinogen III oxidase: hemF (IDJ81_12985). Alternatively: Coproporphyrinogen III + 2 S-Adenosyl-L-methionine <=> Protoporphyrinogen IX + 2 CO2 + 2 L-Methionine + 2 5'-Deoxyadenosine (R06895, EC 1.3.98.3). Catalysed by oxygen-independent coproporphyrinogen III oxidase: hemN (IDJ81_00205).
(9) Protoporphyrinogen IX => Protoporphyrin. Protoporphyrinogen IX + 3 Acceptor <=> Protoporphyrin + 3 Reduced acceptor (R12605, EC 1.3.99.-). Catalysed by protoporphyrinogen IX oxidase: IDJ81_02710.
(10) Protoporphyrin => Heme. Protoporphyrin + Fe2+ <=> Heme + 2 H+ (R00310, EC 4.98.1.1). Catalysed by protoporphyrin/coproporphyrin ferrochelatase: IDJ81_01255.

Siroheme biosynthesis, glutamyl-tRNA => siroheme (module M00846, partly present):
(1) L-Glutamyl-tRNA(Glu) => (S)-4-Amino-5-oxopentanoate. Reaction R04109. No gene is listed for this step.
(2) (S)-4-Amino-5-oxopentanoate => 5-Aminolevulinate. Reaction R02272. No gene is listed for this step.
(3) 5-Aminolevulinate => Porphobilinogen. Reaction R00036 (hemB), as in step 4 of module M00121.
(4) Porphobilinogen => Hydroxymethylbilane. Reaction R00084 (hemC), as in step 5 of module M00121.
(5) Hydroxymethylbilane => Uroporphyrinogen III. Reaction R03165 (IDJ81_05620), as in step 6 of module M00121.
(6) Uroporphyrinogen III => Precorrin 2. 2 S-Adenosyl-L-methionine + Uroporphyrinogen III <=> 2 S-Adenosyl-L-homocysteine + Precorrin 2 (R03194, EC 2.1.1.107). Catalysed by uroporphyrin-III C-methyltransferase / precorrin-2 dehydrogenase / sirohydrochlorin ferrochelatase: IDJ81_08890; uroporphyrin-III C-methyltransferase: cobA (IDJ81_08765).
(7) Precorrin 2 => Sirohydrochlorin. Precorrin 2 + NAD+ <=> Sirohydrochlorin + NADH + H+ (R03947, EC 1.3.1.76). Catalysed by uroporphyrin-III C-methyltransferase / precorrin-2 dehydrogenase / sirohydrochlorin ferrochelatase: IDJ81_08890.
(8) Sirohydrochlorin => Siroheme. Siroheme + 2 H+ <=> Fe2+ + Sirohydrochlorin (R02864, EC 4.99.1.4). Catalysed by uroporphyrin-III C-methyltransferase / precorrin-2 dehydrogenase / sirohydrochlorin ferrochelatase: IDJ81_08890.

Further reactions:
* Hydrogenobyrinate a,c diamide => Cob(II)yrinate a,c diamide. Hydrogenobyrinate a,c diamide + Cobalt ion + ATP + H2O <=> Cob(II)yrinate a,c diamide + Orthophosphate + ADP + H+ (R05227, EC 6.6.1.2). Catalysed by cobaltochelatase CobS: cobS (IDJ81_07550); cobaltochelatase CobT: cobT (IDJ81_09840).
* Cob(II)yrinate a,c diamide => Adenosyl cobyrinate a,c diamide. 2 ATP + 2 Cob(II)yrinate a,c diamide + [Reduced NADPH---hemoprotein reductase] <=> 2 Triphosphate + 2 Adenosyl cobyrinate a,c diamide + [Oxidized NADPH---hemoprotein reductase] (R12184, EC 2.5.1.17). Catalysed by cob(I)alamin adenosyltransferase: IDJ81_01590.
* Adenosyl cobinamide => Adenosyl cobinamide phosphate. Adenosyl cobinamide + ATP <=> Adenosyl cobinamide phosphate + ADP (R05221, EC 2.7.1.156). Catalysed by adenosylcobinamide kinase / adenosylcobinamide-phosphate guanylyltransferase: IDJ81_03915.
* Adenosyl cobinamide => Adenosyl cobinamide phosphate. Adenosyl cobinamide + GTP <=> Adenosyl cobinamide phosphate + GDP (R06558, EC 2.7.1.156). Catalysed by adenosylcobinamide kinase / adenosylcobinamide-phosphate guanylyltransferase: IDJ81_03915.
* Adenosyl cobinamide phosphate => Adenosine-GDP-cobinamide. Adenosyl cobinamide phosphate + GTP <=> Adenosine-GDP-cobinamide + Diphosphate (R05222, EC 2.7.7.62). Catalysed by adenosylcobinamide kinase / adenosylcobinamide-phosphate guanylyltransferase: IDJ81_03915.
* Coproporphyrin III => Fe-coproporphyrin III. Fe-coproporphyrin III + 2 H+ <=> Coproporphyrin III + Fe2+ (R11329, EC 4.99.1.9). Catalysed by protoporphyrin/coproporphyrin ferrochelatase: IDJ81_01255.
* Glycine => 5-Aminolevulinate. Succinyl-CoA + Glycine <=> 5-Aminolevulinate + CoA + CO2 (R00830, EC 2.3.1.37). Catalysed by 5-aminolevulinate synthase: hemA (IDJ81_12695).
* Cob(I)yrinate a,c diamide => Adenosyl cobyrinate a,c diamide. Cob(I)yrinate a,c diamide + ATP <=> Adenosyl cobyrinate a,c diamide + Triphosphate (R05220, EC 2.5.1.17). Catalysed by cob(I)alamin adenosyltransferase: IDJ81_01590.
* Uroporphyrinogen I => Coproporphyrinogen I. Uroporphyrinogen I <=> Coproporphyrinogen I + 4 CO2 (R04972, EC 4.1.1.37). Catalysed by uroporphyrinogen decarboxylase: IDJ81_02715.
* Fe2+ => Fe3+. Oxygen + 4 Fe2+ + 4 H+ <=> 4 Fe3+ + 2 H2O (R00078, EC 1.16.3.1). Catalysed by bacterioferritin: bfr (IDJ81_13960).
* Heme => Heme O. Heme + H2O + trans,trans-Farnesyl diphosphate <=> Heme O + Diphosphate (R07411, EC 2.5.1.141). Catalysed by heme o synthase: IDJ81_09420.
* Heme O => Heme A. Heme O + H2O + 2 Acceptor <=> Heme A + 2 Reduced acceptor (R07412, EC 1.17.99.9). Catalysed by heme a synthase: IDJ81_02865.
* Cob(I)alamin => Cobamide coenzyme. ATP + Cob(I)alamin <=> Triphosphate + Cobamide coenzyme (R01492, EC 2.5.1.17). Catalysed by cob(I)alamin adenosyltransferase: IDJ81_01590.
* Cobinamide => Adenosyl cobinamide. ATP + Cobinamide <=> Triphosphate + Adenosyl cobinamide (R07268, EC 2.5.1.17). Catalysed by cob(I)alamin adenosyltransferase: IDJ81_01590.
